Pathway: Bacterial secretion system - Halapricum desulfuricans
KEGG pathway hds03070
Organism: Halapricum desulfuricans (Prokaryotes > Archaea > Methanobacteriota > Halapricum)
Projected from a reference pathway through KEGG orthologs, so not all of it need apply to this organism.
Class: Environmental Information Processing > Membrane transport

Genes
- secD (HSR122_1030): Preprotein translocase subunit SecD [K03072]
- secF (HSR122_1031): Preprotein translocase subunit SecF [K03074]
- secY (HSR122_1107): Preprotein translocase subunit SecY [K03076]
- ftsY (HSR122_1199): Signal recognition particle GTPase [K03110]
- ffh (HSR122_0909): Signal recognition particle GTPase [K03106; EC 3.6.5.4]
- tatA (HSR122_1306): Sec-independent protein secretion pathway component [K03116]
- tatC (HSR122_0087): Sec-independent protein secretion pathway component TatC [K03118]
- flaD (HSR122_0088): Archaellum protein D/E [K03118]
